# Valine--tRNA ligase, mitochondrial (Vars2, UniProt Q6MG21)

Organism: Rattus norvegicus
EC: 6.1.1.9

## Reactions catalysed
Adenosine triphosphate + L-Valine + tRNA(Val) => Adenosine monophosphate + Pyrophosphate + L-Valyl-tRNA(Val)